RNA polymerase in Tardibacter chloracetimidivorans JJ-A5

Genome GCF_001890385.1 (Alphaproteobacteria); 7 of 16 orthologous groups present.

- RpoA, DNA-directed RNA polymerase, alpha subunit/40 kD subunit (COG0202): BSL82_RS17055 (WP_072598431.1, 349 aa)
- RpoB, DNA-directed RNA polymerase, beta subunit/140 kD subunit (COG0085): BSL82_RS00930 (WP_072595615.1, 1385 aa)
- RpoC, DNA-directed RNA polymerase, beta' subunit/160 kD subunit (COG0086): BSL82_RS00935 (WP_072595616.1, 1420 aa)
- RpoD, DNA-directed RNA polymerase, sigma subunit (sigma70/sigma32) (COG0568): BSL82_RS06345 (WP_072596528.1, 682 aa), BSL82_RS18300 (WP_226998752.1, 233 aa)
- RpoE, DNA-directed RNA polymerase specialized sigma subunit, sigma24 family (COG1595): BSL82_RS00205 (WP_072595492.1, 170 aa), BSL82_RS01385 (WP_226998550.1, 176 aa), BSL82_RS05265 (WP_226998633.1, 239 aa), BSL82_RS05335 (WP_072596353.1, 266 aa), BSL82_RS05345 (WP_072598612.1, 208 aa), BSL82_RS13185 (WP_066550609.1, 210 aa), BSL82_RS15350 (WP_083579246.1, 290 aa), BSL82_RS19480 (WP_013039088.1, 188 aa)
- RpoN, DNA-directed RNA polymerase specialized sigma subunit, sigma54 homolog (COG1508): BSL82_RS09050 (WP_072597003.1, 514 aa)
- FliA, DNA-directed RNA polymerase specialized sigma subunit (COG1191): BSL82_RS07765 (WP_072596766.1, 248 aa)
Not found in this genome: RpoE (COG3343), RpoEps (COG5503), RpoF (COG1460), RpoZ (COG1758), RPB5 (COG2012), RPB7 (COG1095), RPB9 (COG1594), RPB11 (COG1761), RPC10 (COG1996)
